Protein biosynthesis > organelle machinery > mitochondrial ribosome > large ribosomal subunit proteome > component mtRPL24
Aquilegia oxysepala, MapMan bin assignment (PLAZA 5.0)

Identifier: 17.7.1.1.23
Parent bin: Protein biosynthesis > organelle machinery > mitochondrial ribosome > large ribosomal subunit proteome

Genes assigned to this bin (1):
- Aqoxy5G00433
